Alpha-ribazole biosynthesis in Cupriavidus alkaliphilus

Class: Nucleoside biosynthesis. Proteins placed by automatic annotation (unreviewed entries).

Sub-pathway: alpha-ribazole from 5,6-dimethylbenzimidazole
Step 1 of 2: nicotinate-nucleotide--dimethylbenzimidazole phosphoribosyltransferase (EC 2.4.2.21). Genes: cobT (FHX61_000321, A0A7W4V621)
  5,6-dimethylbenzimidazole + nicotinate beta-D-ribonucleotide = alpha-ribazole 5'-phosphate + nicotinate + H(+) [RHEA:11196]
